Protein biosynthesis > translation initiation > mRNA loading > eIF-iso4F unwinding complex > component eIF-iso4G
Oryza brachyantha, MapMan bin assignment (PLAZA 5.0)

Identifier: 17.4.2.4.2
Parent bin: Protein biosynthesis > translation initiation > mRNA loading > eIF-iso4F unwinding complex

Genes assigned to this bin (2):
- OB02G31080
- OB04G24820
